# Cationic antimicrobial peptide (CAMP) resistance - Ramlibacter tataouinensis
KEGG pathway rta01503
Organism: Ramlibacter tataouinensis (Prokaryotes > Bacteria > Betaproteobacteria > Ramlibacter)
Projected from a reference pathway through KEGG orthologs, so not all of it need apply to this organism.
Class: Human Diseases > Drug resistance: antimicrobial

Cationic antimicrobial peptides (CAMPs) play an important role in host defense against microbial infection and are key components of the innate immune response. These are found among all classes of life ranging from prokaryotes to humans. In addition to the natural peptides, thousands of synthetic variants have been produced. CAMPs weaken the integrity of the bacterial inner and outer membranes and subsequently kill bacterial cells. On the other hand, bacteria have developed a number of mechanisms against CAMPs. These resistance mechanisms include decreased affinity to CAMPs by substitution of anionic cell surface constituents with cationic molecules; biosynthesis and crosslinking of cell envelope components; external trapping mechanisms that bind or neutralize the CAMPs by direct secretion of proteins, or the release of CAMPs binding molecules from the host cell surface; membrane efflux pumps; and production of peptidases.

Interactions and regulation (reference wiring, genes placed by orthology)
* Key: -> activation, -| inhibition, => induced expression, =| repressed expression, --- binding, -+- dissociation, ..> indirect effect, -/- lost interaction, ... state change.
* Rta_13500 [acrA]/Rta_23200 [acrA]/Rta_37110 [acrA] --- Rta_13520 [acrB]/Rta_23190 [acrB]/Rta_37120 [acrB]
* the complex of Rta_13500 [acrA]/Rta_23200 [acrA]/Rta_37110 [acrA] + Rta_13520 [acrB]/Rta_23190 [acrB]/Rta_37120 [acrB] --- Rta_11010 [tolC]
* lpxA -> KDO2-lipid A

Genes
* amiC (Rta_25960): Candidate N-acetylmuramoyl-L-alanine amidase amiC precursor [K01448; EC 3.5.1.28]
* degP (Rta_28450): candidate serine protease do-like precursor [K04771; EC 3.4.21.107]
* Rta_28800: serine protease do-like precursor-like protein [K04771; EC 3.4.21.107]
* Rta_31510: serine proteases-like protein [K04771; EC 3.4.21.107]
* dsbA (Rta_02800): Candidate disulfide oxidoreductase [K03673; EC 1.8.4.15]
* Rta_15380: Rotamase [K03767; EC 5.2.1.8]
* Rta_13500: Candidate periplasmic linker protein [K03585]
* Rta_23200: Candidate periplasmic linker protein [K03585]
* Rta_37110: periplasmic linker protein-like protein [K03585]
* Rta_13520: Candidate fused inner/outer membrane transporter [K18138]
* Rta_23190: Candidate inner membrane transporter [K18138]
* Rta_37120: Candidate inner membrane transporter [K18138]
* Rta_11010: outer membrane protein-like protein [K12340]
* lpxA (Rta_17550): Candidate Acyl-[acyl-carrier-protein]--UDP-N-acetylglucosamine O-acyltransferase [K00677; EC 2.3.1.129]
